Galactose metabolism in Halanaerobium kushneri ATCC 700103
Subsystem of EMBL GEMs Halanaerobium kushneri ATCC 700103, a genome-scale metabolic model of Halanaerobium kushneri ATCC 700103. It holds 4 reactions and 3 genes.
The model file names no subsystems; reactions are grouped by the subsystem or pathway that their identifiers have in BiGG, VMH, KEGG or MetaCyc, so a group may be only a fragment of its pathway.

1. Galactose 1 phosphate uridylyltransferase, EC 2.7.7.64
   Alpha-D-Galactose 1-phosphate + H+ + UTP <=> Diphosphate + UDPgalactose  (cytosol)
   Genes: WP_076543891.1

2. Raffinose galactohydrolase, EC 3.2.1.22
   H2O + Raffinose => D-Galactose + Sucrose  (cytosol)
   Genes: WP_076543763.1

3. Beta-glucuronidase (tryptophanyl)
   H2O + Tryptophanyl-beta-D-glucuronide => D-Glucuronate + H+ + L-Tryptophan  (cytosol)
   Genes: WP_076543816.1

4. Glucuronosyltransferase (tryptophanyl)
   L-Tryptophan + UDP-D-glucuronate <=> UDP + Tryptophanyl-beta-D-glucuronide  (cytosol)